MapMan bin: Protein modification > phosphorylation > TKL protein kinase superfamily
Species: Eragrostis curvula
Database: MapMan bin assignment (PLAZA 5.0)
Identifier: 18.4.1
Parent bin: Protein modification > phosphorylation
Child terms with annotated genes: Protein modification > phosphorylation > TKL protein kinase superfamily > protein kinase (LRR-I) (6); Protein modification > phosphorylation > TKL protein kinase superfamily > LRR-X protein kinase families (19); Protein modification > phosphorylation > TKL protein kinase superfamily > protein kinase (LRR-XI) (21); Protein modification > phosphorylation > TKL protein kinase superfamily > protein kinase (LRR-XII) (56); Protein modification > phosphorylation > TKL protein kinase superfamily > LRR-XIII protein kinase families (3); Protein modification > phosphorylation > TKL protein kinase superfamily > protein kinase (LRR-XIV) (3); Protein modification > phosphorylation > TKL protein kinase superfamily > protein kinase (LRR-XV) (4); Protein modification > phosphorylation > TKL protein kinase superfamily > protein kinase (CrlRLK1) (15); Protein modification > phosphorylation > TKL protein kinase superfamily > protein kinase (DUF26) (58); Protein modification > phosphorylation > TKL protein kinase superfamily > protein kinase (Extensin) (6); Protein modification > phosphorylation > TKL protein kinase superfamily > protein kinase (L-lectin) (45); Protein modification > phosphorylation > TKL protein kinase superfamily > protein kinase (LRR-II) (17); Protein modification > phosphorylation > TKL protein kinase superfamily > protein kinase (LRK10-1-like) (3); Protein modification > phosphorylation > TKL protein kinase superfamily > protein kinase (LysM) (9); Protein modification > phosphorylation > TKL protein kinase superfamily > protein kinase (PERK) (12); Protein modification > phosphorylation > TKL protein kinase superfamily > protein kinase (RKF3) (2); Protein modification > phosphorylation > TKL protein kinase superfamily > G-Lectin protein kinase families (64); Protein modification > phosphorylation > TKL protein kinase superfamily > protein kinase (WAK/WAKL) (132); Protein modification > phosphorylation > TKL protein kinase superfamily > protein kinase (Crinkly-like) (2); Protein modification > phosphorylation > TKL protein kinase superfamily > protein kinase (C-Lectin) (1); Protein modification > phosphorylation > TKL protein kinase superfamily > URK kinase families (5); Protein modification > phosphorylation > TKL protein kinase superfamily > protein kinase (LRR-III) (35); Protein modification > phosphorylation > TKL protein kinase superfamily > protein kinase (MAP3K-RAF) (49); Protein modification > phosphorylation > TKL protein kinase superfamily > MLK protein kinase families (5); Protein modification > phosphorylation > TKL protein kinase superfamily > protein kinase (PERK-related) (3); Protein modification > phosphorylation > TKL protein kinase superfamily > receptor-like protein kinase (RLCK-II) (1); Protein modification > phosphorylation > TKL protein kinase superfamily > receptor-like protein kinase (RLCK-IV) (6); Protein modification > phosphorylation > TKL protein kinase superfamily > receptor-like protein kinase (RLCK-V) (7); Protein modification > phosphorylation > TKL protein kinase superfamily > receptor-like protein kinase (RLCK-VI) (10); Protein modification > phosphorylation > TKL protein kinase superfamily > RLCK-VII receptor-like protein kinase families (39); Protein modification > phosphorylation > TKL protein kinase superfamily > RLCK-VIII receptor-like protein kinase families (6); Protein modification > phosphorylation > TKL protein kinase superfamily > RLCK-IX receptor-like protein kinase families (21); Protein modification > phosphorylation > TKL protein kinase superfamily > protein kinase (LRR-IV) (4); Protein modification > phosphorylation > TKL protein kinase superfamily > receptor-like protein kinase (RLCK-X) (1); Protein modification > phosphorylation > TKL protein kinase superfamily > receptor-like protein kinase (RLCK-XI) (2); Protein modification > phosphorylation > TKL protein kinase superfamily > receptor-like protein kinase (RLCK-XII) (7); Protein modification > phosphorylation > TKL protein kinase superfamily > receptor-like protein kinase (RLCK-XIII) (3); Protein modification > phosphorylation > TKL protein kinase superfamily > receptor-like protein kinase (RLCK-XV) (4); Protein modification > phosphorylation > TKL protein kinase superfamily > receptor-like protein kinase (RLCK-Os) (7); Protein modification > phosphorylation > TKL protein kinase superfamily > protein kinase (DLSV) (40); Protein modification > phosphorylation > TKL protein kinase superfamily > protein kinase (LRR-V) (11); Protein modification > phosphorylation > TKL protein kinase superfamily > LRR-VI protein kinase families (23); Protein modification > phosphorylation > TKL protein kinase superfamily > protein kinase (LRR-VII) (10); Protein modification > phosphorylation > TKL protein kinase superfamily > LRR-VIII protein kinase families (14); Protein modification > phosphorylation > TKL protein kinase superfamily > protein kinase (LRR-IX) (3)

Protein modification > phosphorylation > TKL protein kinase superfamily > protein kinase (LRR-I) (6):
EJB05_45245, EJB05_09892, EJB05_19036, EJB05_23493, EJB05_51561, EJB05_11747

Protein modification > phosphorylation > TKL protein kinase superfamily > LRR-X protein kinase families (19):
EJB05_25237, EJB05_28564, EJB05_13589, EJB05_40719, EJB05_25228, EJB05_54325, EJB05_55379, EJB05_42047, EJB05_57038, EJB05_11460, EJB05_29240, EJB05_24689, EJB05_35530, EJB05_11660, EJB05_42035, EJB05_25485, EJB05_23093, EJB05_02660, EJB05_13527

Protein modification > phosphorylation > TKL protein kinase superfamily > protein kinase (LRR-XI) (21):
EJB05_33366, EJB05_49390, EJB05_18249, EJB05_41402, EJB05_08024, EJB05_42635, EJB05_33305, EJB05_12448, EJB05_39157, EJB05_48858, EJB05_35172, EJB05_47065, EJB05_00079, EJB05_48849, EJB05_41399, EJB05_25507, EJB05_49456, EJB05_00078, EJB05_28453, EJB05_38828, EJB05_49458

Protein modification > phosphorylation > TKL protein kinase superfamily > protein kinase (LRR-XII) (56):
EJB05_00273, EJB05_00827, EJB05_01064, EJB05_06133, EJB05_06196, EJB05_06213, EJB05_12074, EJB05_13444, EJB05_13545, EJB05_13600, EJB05_20629, EJB05_20783, EJB05_20795, EJB05_20813, EJB05_21655, EJB05_21661, EJB05_22037, EJB05_23071, EJB05_24042, EJB05_24397, EJB05_24811, EJB05_24813, EJB05_24825, EJB05_24827, EJB05_25740,
EJB05_25805, EJB05_25809, EJB05_25986, EJB05_27834, EJB05_28912, EJB05_29127, EJB05_29133, EJB05_29144, EJB05_29164, EJB05_29490, EJB05_31515, EJB05_38319, EJB05_38844, EJB05_38845, EJB05_39318, EJB05_40101, EJB05_40835, EJB05_46019, EJB05_47467, EJB05_47480, EJB05_48819, EJB05_50960, EJB05_51049, EJB05_52245, EJB05_52246,
EJB05_54836, EJB05_55128, EJB05_55415, EJB05_55416, EJB05_56758, EJB05_58121

Protein modification > phosphorylation > TKL protein kinase superfamily > LRR-XIII protein kinase families (3):
EJB05_07238 EJB05_30203 EJB05_45786

Protein modification > phosphorylation > TKL protein kinase superfamily > protein kinase (LRR-XIV) (3):
EJB05_04784 EJB05_04248 EJB05_04802

Protein modification > phosphorylation > TKL protein kinase superfamily > protein kinase (LRR-XV) (4):
EJB05_11437 EJB05_11439 EJB05_13739 EJB05_24954

Protein modification > phosphorylation > TKL protein kinase superfamily > protein kinase (CrlRLK1) (15):
EJB05_06755, EJB05_04355, EJB05_14673, EJB05_06760, EJB05_34839, EJB05_04395, EJB05_34837, EJB05_16195, EJB05_16177, EJB05_31414, EJB05_12939, EJB05_34911, EJB05_34901, EJB05_34900, EJB05_34836

Protein modification > phosphorylation > TKL protein kinase superfamily > protein kinase (DUF26) (58):
EJB05_00514, EJB05_01516, EJB05_01538, EJB05_01544, EJB05_01775, EJB05_02471, EJB05_08526, EJB05_08527, EJB05_08528, EJB05_12027, EJB05_12032, EJB05_12036, EJB05_12048, EJB05_12049, EJB05_12051, EJB05_12060, EJB05_12061, EJB05_12066, EJB05_12069, EJB05_12070, EJB05_12101, EJB05_12242, EJB05_12257, EJB05_12881, EJB05_15934,
EJB05_23135, EJB05_24984, EJB05_24986, EJB05_32911, EJB05_32914, EJB05_33896, EJB05_34113, EJB05_36063, EJB05_36075, EJB05_36077, EJB05_36152, EJB05_36163, EJB05_36169, EJB05_36170, EJB05_36179, EJB05_36183, EJB05_49693, EJB05_50181, EJB05_50189, EJB05_50190, EJB05_50193, EJB05_50197, EJB05_52367, EJB05_52368, EJB05_52377,
EJB05_52378, EJB05_52379, EJB05_52380, EJB05_52901, EJB05_52908, EJB05_55138, EJB05_57639, EJB05_57640

Protein modification > phosphorylation > TKL protein kinase superfamily > protein kinase (Extensin) (6):
EJB05_17241, EJB05_25649, EJB05_31015, EJB05_33001, EJB05_35429, EJB05_56808

Protein modification > phosphorylation > TKL protein kinase superfamily > protein kinase (L-lectin) (45):
EJB05_00238, EJB05_00240, EJB05_01537, EJB05_01538, EJB05_01544, EJB05_01775, EJB05_02987, EJB05_06231, EJB05_08882, EJB05_11586, EJB05_11623, EJB05_12322, EJB05_14345, EJB05_14466, EJB05_14467, EJB05_14468, EJB05_19725, EJB05_30120, EJB05_34170, EJB05_40757, EJB05_40758, EJB05_42656, EJB05_42660, EJB05_42673, EJB05_42674,
EJB05_42677, EJB05_42678, EJB05_42712, EJB05_44896, EJB05_44897, EJB05_44902, EJB05_45231, EJB05_46966, EJB05_48311, EJB05_49821, EJB05_49830, EJB05_49831, EJB05_51461, EJB05_51515, EJB05_54183, EJB05_54184, EJB05_55487, EJB05_55683, EJB05_57993, EJB05_57995

Protein modification > phosphorylation > TKL protein kinase superfamily > protein kinase (LRR-II) (17):
EJB05_56479, EJB05_45258, EJB05_26757, EJB05_54045, EJB05_09444, EJB05_26758, EJB05_24284, EJB05_37653, EJB05_54046, EJB05_21130, EJB05_24999, EJB05_04973, EJB05_09437, EJB05_35174, EJB05_26752, EJB05_31252, EJB05_24238

Protein modification > phosphorylation > TKL protein kinase superfamily > protein kinase (LRK10-1-like) (3):
EJB05_03987, EJB05_31729, EJB05_31731

Protein modification > phosphorylation > TKL protein kinase superfamily > protein kinase (LysM) (9):
EJB05_54482, EJB05_24661, EJB05_17037, EJB05_19191, EJB05_15862, EJB05_46799, EJB05_17026, EJB05_47984, EJB05_27304

Protein modification > phosphorylation > TKL protein kinase superfamily > protein kinase (PERK) (12):
EJB05_04220, EJB05_04233, EJB05_14540, EJB05_14561, EJB05_31929, EJB05_32694, EJB05_32939, EJB05_34541, EJB05_51936, EJB05_53407, EJB05_53754, EJB05_57382

Protein modification > phosphorylation > TKL protein kinase superfamily > protein kinase (RKF3) (2):
EJB05_30296, EJB05_30373

Protein modification > phosphorylation > TKL protein kinase superfamily > G-Lectin protein kinase families (64):
EJB05_02238, EJB05_06075, EJB05_06076, EJB05_11851, EJB05_11863, EJB05_11890, EJB05_16721, EJB05_20197, EJB05_24058, EJB05_24067, EJB05_24074, EJB05_24077, EJB05_24080, EJB05_29933, EJB05_31424, EJB05_32893, EJB05_32981, EJB05_33814, EJB05_35287, EJB05_36243, EJB05_36889, EJB05_39777, EJB05_39778, EJB05_39780, EJB05_39781,
EJB05_39786, EJB05_39787, EJB05_39788, EJB05_39789, EJB05_39790, EJB05_39809, EJB05_43034, EJB05_43821, EJB05_43822, EJB05_43823, EJB05_43824, EJB05_43825, EJB05_43826, EJB05_43828, EJB05_43837, EJB05_43845, EJB05_43848, EJB05_43850, EJB05_43856, EJB05_43858, EJB05_43859, EJB05_43861, EJB05_43865, EJB05_43867, EJB05_43870,
EJB05_43871, EJB05_44833, EJB05_44908, EJB05_46040, EJB05_46041, EJB05_50462, EJB05_51297, EJB05_52778, EJB05_56581, EJB05_56583, EJB05_56584, EJB05_56585, EJB05_57109, EJB05_57381

Protein modification > phosphorylation > TKL protein kinase superfamily > protein kinase (WAK/WAKL) (132):
EJB05_27646, EJB05_48433, EJB05_49549, EJB05_37240, EJB05_46357, EJB05_19279, EJB05_20687, EJB05_30498, EJB05_44004, EJB05_49959, EJB05_48437, EJB05_54194, EJB05_11004, EJB05_49686, EJB05_01025, EJB05_08689, EJB05_07497, EJB05_49976, EJB05_06360, EJB05_20684, EJB05_10004, EJB05_48454, EJB05_26945, EJB05_49630, EJB05_52459,
EJB05_50709, EJB05_25932, EJB05_48414, EJB05_19288, EJB05_44043, EJB05_54999, EJB05_01013, EJB05_48436, EJB05_42858, EJB05_38735, EJB05_24104, EJB05_22645, EJB05_07498, EJB05_00332, EJB05_46347, EJB05_29787, EJB05_48178, EJB05_07503, EJB05_38724, EJB05_49548, EJB05_48411, EJB05_20720, EJB05_20732, EJB05_49627, EJB05_55578,
EJB05_25825, EJB05_54137, EJB05_01015, EJB05_48432, EJB05_04956, EJB05_37418, EJB05_13236, EJB05_01018, EJB05_15654, EJB05_30842, EJB05_06733, EJB05_23015, EJB05_33344, EJB05_01028, EJB05_55908, EJB05_34685, EJB05_09941, EJB05_06366, EJB05_42993, EJB05_48893, EJB05_30502, EJB05_49870, EJB05_07499, EJB05_51064, EJB05_53871,
EJB05_13922, EJB05_20661, EJB05_07474, EJB05_00331, EJB05_48438, EJB05_15165, EJB05_38722, EJB05_38659, EJB05_50704, EJB05_46356, EJB05_48413, EJB05_52439, EJB05_01720, EJB05_46004, EJB05_13876, EJB05_38701, EJB05_05646, EJB05_44007, EJB05_19289, EJB05_38719, EJB05_33746, EJB05_37735, EJB05_48415, EJB05_52457, EJB05_15167,
EJB05_33764, EJB05_10919, EJB05_44003, EJB05_57288, EJB05_01017, EJB05_24123, EJB05_13249, EJB05_20658, EJB05_23021, EJB05_38716, EJB05_36421, EJB05_42580, EJB05_27317, EJB05_07500, EJB05_33277, EJB05_20664, EJB05_30824, EJB05_48412, EJB05_34300, EJB05_55120, EJB05_25735, EJB05_46001, EJB05_35301, EJB05_49975, EJB05_30826,
EJB05_43404, EJB05_48455, EJB05_03064, EJB05_00563, EJB05_01503, EJB05_09937, EJB05_15653

Protein modification > phosphorylation > TKL protein kinase superfamily > protein kinase (Crinkly-like) (2):
EJB05_15960, EJB05_34164

Protein modification > phosphorylation > TKL protein kinase superfamily > protein kinase (C-Lectin) (1):
EJB05_32015

Protein modification > phosphorylation > TKL protein kinase superfamily > URK kinase families (5):
EJB05_37567, EJB05_14948, EJB05_40282, EJB05_56347, EJB05_37969

Protein modification > phosphorylation > TKL protein kinase superfamily > protein kinase (LRR-III) (35):
EJB05_02978, EJB05_14661, EJB05_32664, EJB05_36154, EJB05_07023, EJB05_56407, EJB05_53473, EJB05_41660, EJB05_28264, EJB05_26333, EJB05_58006, EJB05_02953, EJB05_06847, EJB05_18554, EJB05_24552, EJB05_57560, EJB05_41847, EJB05_54348, EJB05_52565, EJB05_16373, EJB05_04890, EJB05_56007, EJB05_48382, EJB05_51911, EJB05_02938,
EJB05_36050, EJB05_57483, EJB05_52219, EJB05_52058, EJB05_07494, EJB05_06779, EJB05_26530, EJB05_48288, EJB05_44280, EJB05_47578

Protein modification > phosphorylation > TKL protein kinase superfamily > protein kinase (MAP3K-RAF) (49):
EJB05_20886, EJB05_00652, EJB05_36416, EJB05_52270, EJB05_45530, EJB05_31968, EJB05_02385, EJB05_41645, EJB05_32478, EJB05_25868, EJB05_41709, EJB05_10335, EJB05_39344, EJB05_32479, EJB05_00495, EJB05_57214, EJB05_22252, EJB05_16994, EJB05_12736, EJB05_09770, EJB05_02376, EJB05_55704, EJB05_53396, EJB05_40721, EJB05_12921,
EJB05_20001, EJB05_03872, EJB05_24562, EJB05_01091, EJB05_20012, EJB05_05542, EJB05_55575, EJB05_39361, EJB05_45954, EJB05_36787, EJB05_36392, EJB05_00481, EJB05_45245, EJB05_24893, EJB05_13677, EJB05_20412, EJB05_05927, EJB05_11056, EJB05_29328, EJB05_40271, EJB05_44104, EJB05_45523, EJB05_20824, EJB05_44145

Protein modification > phosphorylation > TKL protein kinase superfamily > MLK protein kinase families (5):
EJB05_15828, EJB05_17782, EJB05_51793, EJB05_15835, EJB05_41653

Protein modification > phosphorylation > TKL protein kinase superfamily > protein kinase (PERK-related) (3):
EJB05_52580, EJB05_57578, EJB05_16283

Protein modification > phosphorylation > TKL protein kinase superfamily > receptor-like protein kinase (RLCK-II) (1):
EJB05_18590

Protein modification > phosphorylation > TKL protein kinase superfamily > receptor-like protein kinase (RLCK-IV) (6):
EJB05_03763, EJB05_18408, EJB05_44385, EJB05_19158, EJB05_51552, EJB05_08015

Protein modification > phosphorylation > TKL protein kinase superfamily > receptor-like protein kinase (RLCK-V) (7):
EJB05_21345, EJB05_35727, EJB05_17723, EJB05_30722, EJB05_55628, EJB05_21351, EJB05_17537

Protein modification > phosphorylation > TKL protein kinase superfamily > receptor-like protein kinase (RLCK-VI) (10):
EJB05_39956, EJB05_03471, EJB05_42054, EJB05_30291, EJB05_28807, EJB05_08587, EJB05_08605, EJB05_28783, EJB05_02549, EJB05_41845

Protein modification > phosphorylation > TKL protein kinase superfamily > RLCK-VII receptor-like protein kinase families (39):
EJB05_20547, EJB05_07180, EJB05_08139, EJB05_22196, EJB05_44244, EJB05_10456, EJB05_07076, EJB05_32165, EJB05_39246, EJB05_07880, EJB05_34168, EJB05_45797, EJB05_16691, EJB05_22171, EJB05_42850, EJB05_41078, EJB05_22607, EJB05_51497, EJB05_41052, EJB05_50734, EJB05_10656, EJB05_29825, EJB05_21541, EJB05_02032, EJB05_35238,
EJB05_11311, EJB05_19466, EJB05_03814, EJB05_10377, EJB05_22653, EJB05_19015, EJB05_08136, EJB05_52590, EJB05_16120, EJB05_20316, EJB05_40892, EJB05_25472, EJB05_38518, EJB05_36237

Protein modification > phosphorylation > TKL protein kinase superfamily > RLCK-VIII receptor-like protein kinase families (6):
EJB05_07420, EJB05_12908, EJB05_21195, EJB05_30720, EJB05_47971, EJB05_34036

Protein modification > phosphorylation > TKL protein kinase superfamily > RLCK-IX receptor-like protein kinase families (21):
EJB05_06608, EJB05_10375, EJB05_16059, EJB05_16460, EJB05_20324, EJB05_20355, EJB05_23483, EJB05_23486, EJB05_24871, EJB05_24880, EJB05_25257, EJB05_35243, EJB05_44131, EJB05_44132, EJB05_44168, EJB05_45865, EJB05_46066, EJB05_46362, EJB05_51216, EJB05_51563, EJB05_51565

Protein modification > phosphorylation > TKL protein kinase superfamily > protein kinase (LRR-IV) (4):
EJB05_53832, EJB05_46437, EJB05_10086, EJB05_16038

Protein modification > phosphorylation > TKL protein kinase superfamily > receptor-like protein kinase (RLCK-X) (1):
EJB05_08776

Protein modification > phosphorylation > TKL protein kinase superfamily > receptor-like protein kinase (RLCK-XI) (2):
EJB05_08700, EJB05_08732

Protein modification > phosphorylation > TKL protein kinase superfamily > receptor-like protein kinase (RLCK-XII) (7):
EJB05_23539, EJB05_23294, EJB05_40251, EJB05_03769, EJB05_23548, EJB05_08124, EJB05_03786

Protein modification > phosphorylation > TKL protein kinase superfamily > receptor-like protein kinase (RLCK-XIII) (3):
EJB05_23712, EJB05_23720, EJB05_52100

Protein modification > phosphorylation > TKL protein kinase superfamily > receptor-like protein kinase (RLCK-XV) (4):
EJB05_41787, EJB05_54532, EJB05_52536, EJB05_46033

Protein modification > phosphorylation > TKL protein kinase superfamily > receptor-like protein kinase (RLCK-Os) (7):
EJB05_14590 EJB05_14592 EJB05_14595 EJB05_14596 EJB05_14597 EJB05_39966 EJB05_39969

Protein modification > phosphorylation > TKL protein kinase superfamily > protein kinase (DLSV) (40):
EJB05_47543, EJB05_57750, EJB05_29395, EJB05_54353, EJB05_29346, EJB05_29399, EJB05_28597, EJB05_57355, EJB05_36294, EJB05_28389, EJB05_27271, EJB05_29382, EJB05_00378, EJB05_17836, EJB05_37021, EJB05_52305, EJB05_29397, EJB05_29402, EJB05_29379, EJB05_57581, EJB05_04962, EJB05_28598, EJB05_00963, EJB05_28611, EJB05_28620,
EJB05_27287, EJB05_53906, EJB05_28259, EJB05_37321, EJB05_29387, EJB05_28604, EJB05_29360, EJB05_29400, EJB05_29302, EJB05_49457, EJB05_01398, EJB05_01167, EJB05_55492, EJB05_54352, EJB05_56264

Protein modification > phosphorylation > TKL protein kinase superfamily > protein kinase (LRR-V) (11):
EJB05_22548 EJB05_11254 EJB05_44011 EJB05_41640 EJB05_07795 EJB05_56887 EJB05_11212 EJB05_24684 EJB05_24635 EJB05_55861 EJB05_06202

Protein modification > phosphorylation > TKL protein kinase superfamily > LRR-VI protein kinase families (23):
EJB05_04107, EJB05_07003, EJB05_10409, EJB05_15078, EJB05_15138, EJB05_17459, EJB05_28213, EJB05_28220, EJB05_29973, EJB05_30073, EJB05_30137, EJB05_32548, EJB05_35033, EJB05_35996, EJB05_36532, EJB05_36533, EJB05_38570, EJB05_40223, EJB05_40234, EJB05_41376, EJB05_41392, EJB05_56685, EJB05_56934

Protein modification > phosphorylation > TKL protein kinase superfamily > protein kinase (LRR-VII) (10):
EJB05_06734, EJB05_06770, EJB05_08177, EJB05_08710, EJB05_08745, EJB05_25022, EJB05_36023, EJB05_41167, EJB05_54904, EJB05_56387

Protein modification > phosphorylation > TKL protein kinase superfamily > LRR-VIII protein kinase families (14):
EJB05_08601, EJB05_36135, EJB05_18543, EJB05_39830, EJB05_36127, EJB05_08580, EJB05_02827, EJB05_18542, EJB05_39279, EJB05_36131, EJB05_42691, EJB05_06792, EJB05_34781, EJB05_56309

Protein modification > phosphorylation > TKL protein kinase superfamily > protein kinase (LRR-IX) (3):
EJB05_28087 EJB05_04866 EJB05_28090
